Organism: Rhodospira trueperi. Proteins placed by automatic annotation (unreviewed entries).

Member: fructose-bisphosphate aldolase (EC 4.1.2.13). Genes: SAMN05421720_11129 (A0A1G7FE53)
  beta-D-fructose 1,6-bisphosphate = D-glyceraldehyde 3-phosphate + dihydroxyacetone phosphate [RHEA:14729]

Pathway: Calvin cycle (carbohydrate biosynthesis) in Rhodospira trueperi.
